Leucine biosynthesis

Organism: Amborella trichopoda
Source: Plant Reactome R-ATR-1119540; GO: L-leucine biosynthetic process (GO:0009098)

Inferred computationally, by protein orthology, from the curated rice pathway; names of forms and residue numbers follow that pathway's proteins.

Parent pathway: Amino acid biosynthesis

Steps, following the curated links (steps without a link are placed after those that make their inputs):

(1) 2-isopropylmalate synthase
Reaction: KIV + Ac-CoA + H2O → 2-isopropylmalate + CoA-SH
Location: cytosol
Catalysed by: LOC18448515, 2-isopropylmalate synthase activity (EC 2.3.3.13)
Where:
  KIV = 3-methyl-2-oxobutanoate
  Ac-CoA = acetyl-CoA(4-)
  2-isopropylmalate = (2S)-2-isopropylmalate(2-)
  CoA-SH = coenzyme A(4-)
Follows, from another pathway: dihydroxy-acid dehydratase (in Valine biosynthesis)
Followed by: step 2

(2) 3-isopropylmalate dehydratase
Reaction: 2-isopropylmalate → 3-isopropylmalate
Location: cytosol
Catalysed by: 3-isopropylmalate dehydratase, 3-isopropylmalate dehydratase activity (EC 4.2.1.33)
Where:
  3-isopropylmalate = (2R,3S)-3-isopropylmalate(2-)
  3-isopropylmalate dehydratase = any of ACO1, Homologues of 3-isopropylmalate dehydratase large subunit 2 (LOC_OS02G03260.1), LOC18431384
  Homologues of 3-isopropylmalate dehydratase large subunit 2 (LOC_OS02G03260.1) = any of LOC18444053, LOC18444054
Followed by: step 3

(3) 3-isopropylmalate dehydrogenase
Reaction: 3-isopropylmalate + NAD+ → 2-isopropyl-3-oxosuccinate + NADH + H+
Location: cytosol
Catalysed by: 3-isopropylmalate dehydrogenase [mitochondrial matrix], 3-isopropylmalate dehydrogenase activity (EC 1.1.1.85)
Where:
  2-isopropyl-3-oxosuccinate = (2S)-2-isopropyl-3-oxosuccinate(2-)
  3-isopropylmalate dehydrogenase = any of LOC18441411, Homologues of IDH (NAD) c (LOC_OS01G16900.1)
  Homologues of IDH (NAD) c (LOC_OS01G16900.1) = any of LOC18424254, AMTR_s00002p00262880

(4) Branched-chain amino acid aminotransferase
Reaction: KIC + L-Glu → L-Leu + 2OG
Location: cytosol
Catalysed by: branched-chain-amino-acid transaminase, branched-chain-amino-acid:2-oxoglutarate transaminase activity (EC 2.6.1.42)
Where:
  KIC = 4-methyl-2-oxopentanoate
  L-Glu = L-glutamate(1-)
  L-Leu = L-leucine zwitterion
  2OG = 2-oxoglutarate(2-)
  branched-chain-amino-acid transaminase = any of Homologues of cytokinin-O-glucosyltransferase 2 (LOC_OS04G25800.1), Homologues of aminotransferase domain containing protein (LOC_OS04G47190.1)
  Homologues of cytokinin-O-glucosyltransferase 2 (LOC_OS04G25800.1) = any of LOC18424263, LOC18445578, LOC18445575, AMTR_s00044p00197530
  Homologues of aminotransferase domain containing protein (LOC_OS04G47190.1) = any of LOC18424263, LOC18445578, LOC18445575

Members (12): ACO1, AMTR_s00002p00262880, AMTR_s00044p00197530, LOC18424254, LOC18424263, LOC18431384, LOC18441411, LOC18444053, LOC18444054, LOC18445575, LOC18445578, LOC18448515